Sphingolipid metabolism - Flavisolibacter tropicus
KEGG pathway fla00600
Organism: Flavisolibacter tropicus (Prokaryotes > Bacteria > Bacteroidota > Flavisolibacter)
Derived from the reference map by orthology, which does not show that the pathway is active here.
Class: Metabolism > Lipid metabolism

Reactions
- 3-Dehydrosphinganine => Sphinganine. Sphinganine + NADP+ <=> 3-Dehydrosphinganine + NADPH + H+ (R02978, EC 1.1.1.102). Catalysed by 3-dehydrosphinganine reductase: SY85_09810.
- 3-Dehydrosphinganine => Oxidized ceramide. 3-Dehydrosphinganine + Acyl-CoA <=> Oxidized ceramide + CoA (R13552, EC 2.3.1.-). Catalysed by bacterial ceramide synthase: SY85_23685.
- Sulfatide => Galactosylceramide. Sulfatide + H2O <=> Galactosylceramide + Sulfate (R04856, EC 3.1.6.1). Catalysed by arylsulfatase: SY85_00560.
- Glucosylceramide => N-Acylsphingosine. Glucosylceramide + H2O <=> D-Glucose + N-Acylsphingosine (R01498, EC 3.2.1.45). Catalysed by glucosylceramidase: SY85_11600, SY85_11605.
- Lactosylceramide => Glucosylceramide. Lactosylceramide + H2O <=> Glucosylceramide + D-Galactose (R03355, EC 3.2.1.23). Catalysed by beta-galactosidase: SY85_13635, SY85_17870.
- Gangliotriaosylceramide-II3 sulfate => Lactosylceramide sulfate. Gangliotriaosylceramide-II3 sulfate + H2O <=> Lactosylceramide sulfate + N-Acetyl-D-galactosamine (R12963, EC 3.2.1.52). Catalysed by hexosaminidase: SY85_05215, SY85_12775, SY85_13700, SY85_14180, SY85_23035.
- Globoside => alpha-D-Galactosyl-(1->4)-beta-D-galactosyl-(1->4)-beta-D-glucosyl-(1<->1)-ceramide. alpha-D-Galactosyl-(1->4)-beta-D-galactosyl-(1->4)-beta-D-glucosyl-(1<->1)-ceramide + N-Acetyl-D-galactosamine <=> Globoside + H2O (R04184, EC 3.2.1.52). Catalysed by hexosaminidase: SY85_05215, SY85_12775, SY85_13700, SY85_14180, SY85_23035.
- N-Acetyl-D-galactosaminyl-(N-acetylneuraminyl)-D-galactosyl-D-glucosylceramide => GM3. N-Acetyl-D-galactosaminyl-(N-acetylneuraminyl)-D-galactosyl-D-glucosylceramide + H2O <=> GM3 + N-Acetyl-D-galactosamine (R04586, EC 3.2.1.52). Catalysed by hexosaminidase: SY85_05215, SY85_12775, SY85_13700, SY85_14180, SY85_23035.
- GA2 => Lactosylceramide. GA2 + H2O <=> Lactosylceramide + N-Acetyl-D-galactosamine (R03492, EC 3.2.1.52). Catalysed by hexosaminidase: SY85_05215, SY85_12775, SY85_13700, SY85_14180, SY85_23035.
- D-Glucosylsphingosine => Sphingosine. D-Glucosylsphingosine + H2O <=> D-Glucose + Sphingosine (R13178, EC 3.2.1.45). Catalysed by glucosylceramidase: SY85_11600, SY85_11605.
